Heparin biosynthesis in Mus spicilegus

Class: Glycan metabolism. Proteins placed by automatic annotation (unreviewed entries).

Member: heparosan-N-sulfate-glucuronate 5-epimerase (EC 5.1.3.17). Genes: ENSMSIG00000001614.1 (A0A8C6G7X0)
  [heparosan-N-sulfate](n) = [heparan-N-sulfate](n) [RHEA:20197]
Member: [heparan sulfate]-glucosamine N-sulfotransferase (EC 2.8.2.8). Genes: ENSMSIG00000018623.1 (A0A8C6HH75)
  alpha-D-glucosaminyl-[heparan sulfate](n) + 3'-phosphoadenylyl sulfate = N-sulfo-alpha-D-glucosaminyl-[heparan sulfate](n) + adenosine 3',5'-bisphosphate + 2 H(+) [RHEA:21980]
Other members. Genes: ENSMSIG00000007806.1 (A0A8C6GNN0), ENSMSIG00000016973.1 (A0A8C6HCY6), ENSMSIG00000016807.1 (A0A8C6HD76)
